EMBL GEMs Marinactinospora thermotolerans DSM 45154: Cofactor and Prosthetic Group Biosynthesis
Organism: Marinactinospora thermotolerans DSM 45154
127 reactions and 118 genes.
The model file names no subsystems; reactions are grouped by the subsystem or pathway that their identifiers have in BiGG, VMH, KEGG or MetaCyc, so a group may be only a fragment of its pathway.

- 4-amino-4-deoxychorismate → 4-Aminobenzoate + H+ + Pyruvate in the cytosol. 4-aminobenzoate synthase (EC 4.1.3.38), encoded by WP_078762870.1.
- 4-Aminobenzoate + 6-hydroxymethyl-dihydropterin pyrophosphate → Dihydropteroate + Diphosphate in the cytosol. Dihydropteroate synthase (EC 2.5.1.15), encoded by WP_078760021.1 or WP_078763150.1.
- ATP + Dihydropteroate + L-Glutamate → ADP + 7,8-Dihydrofolate + H+ + Phosphate in the cytosol. Dihydrofolate synthase (EC 6.3.2.17), encoded by WP_078763075.1.
- 7,8-Dihydrofolate + H+ + NADPH ⇌ NADP+ + 5,6,7,8-Tetrahydrofolate in the cytosol. Dihydrofolate reductase (EC 1.5.1.3), no gene assigned.
- Glyceraldehyde 3-phosphate + H+ + Pyruvate → CO2 + 1-deoxy-D-xylulose 5-phosphate in the cytosol. 1-deoxy-D-xylulose 5-phosphate synthase (EC 2.2.1.7), encoded by WP_078762531.1.
- 1-deoxy-D-xylulose 5-phosphate + H+ + NADPH → 2-C-methyl-D-erythritol 4-phosphate + NADP+ in the cytosol. 1-deoxy-D-xylulose reductoisomerase (EC 1.1.1.267), encoded by WP_078764025.1.
- 2-C-methyl-D-erythritol 4-phosphate + CTP + H+ → 4-(cytidine 5'-diphospho)-2-C-methyl-D-erythritol + Diphosphate in the cytosol. 2-C-methyl-D-erythritol 4-phosphate cytidylyltransferase (EC 2.7.7.60), encoded by WP_078761646.1.
- 4-(cytidine 5'-diphospho)-2-C-methyl-D-erythritol + ATP → 2-phospho-4-(cytidine 5'-diphospho)-2-C-methyl-D-erythritol + ADP + H+ in the cytosol. 4-(cytidine 5'-diphospho)-2-C-methyl-D-erythritol kinase (EC 2.7.1.148), encoded by WP_078763446.1.
- 2-phospho-4-(cytidine 5'-diphospho)-2-C-methyl-D-erythritol → 2-C-methyl-D-erythritol 2,4-cyclodiphosphate + CMP in the cytosol. 2-C-methyl-D-erythritol 2,4-cyclodiphosphate synthase (EC 4.6.1.12), encoded by WP_078760608.1.
- 2-C-methyl-D-erythritol 2,4-cyclodiphosphate + NADH → 1-hydroxy-2-methyl-2-(E)-butenyl 4-diphosphate + H2O + NAD+ in the cytosol. 2C-methyl-D-erythritol 2,4 cyclodiphosphate dehydratase, encoded by WP_078764017.1.
- H+ + 1-hydroxy-2-methyl-2-(E)-butenyl 4-diphosphate + NADH → Dimethylallyl diphosphate + H2O + NAD+ in the cytosol. 1-hydroxy-2-methyl-2-(E)-butenyl 4-diphosphate reductase (dmpp) (EC 1.17.1.2), encoded by WP_078759873.1 or WP_078763379.1.
- Dimethylallyl diphosphate + Isopentenyl diphosphate → Geranyl diphosphate + Diphosphate in the cytosol. Dimethylallyltranstransferase (EC 2.5.1.1), encoded by WP_078759596.1 or WP_078760477.1 or WP_078761256.1 or WP_078763198.1.
- Geranyl diphosphate + Isopentenyl diphosphate → Farnesyl diphosphate + Diphosphate in the cytosol. Geranyltranstransferase (EC 2.5.1.10), encoded by WP_078759594.1 or WP_078759596.1 or WP_078760477.1 or WP_078761256.1 or WP_078763198.1 or WP_078763394.1.
- Farnesyl diphosphate + H2O + Protoheme → Heme O + Diphosphate in the cytosol. Heme O synthase (EC 2.5.1.-), no gene assigned.
- Farnesyl diphosphate + 5 Isopentenyl diphosphate → All-trans-Octaprenyl diphosphate + 5 Diphosphate in the cytosol. Octaprenyl pyrophosphate synthase (EC 2.5.1.90), encoded by WP_078763198.1.
- 1,4-Dihydroxy-2-naphthoate + All-trans-Octaprenyl diphosphate → 2-Demethylmenaquinone 8 + CO2 + H+ + Diphosphate in the cytosol. 1,4-dihydroxy-2-naphthoate octaprenyltransferase, encoded by WP_078760115.1.
- 2-Demethylmenaquinone 8 + S-Adenosyl-L-methionine → S-Adenosyl-L-homocysteine + H+ + Menaquinone 8 in the cytosol. S-adenosylmethione:2-demethylmenaquinone methyltransferase, encoded by WP_078760644.1 or WP_078762198.1.
- L-Aspartate + Menaquinone 8 → H+ + Iminoaspartate + Menaquinol 8 in the cytosol. L-aspartate oxidase, encoded by WP_078763159.1.
- Dihydroxyacetone phosphate + Iminoaspartate → 2 H2O + Phosphate + Quinolinate in the cytosol. Quinolinate synthase (EC 2.5.1.72), encoded by WP_078762689.1.
- 2 H+ + 5-Phospho-alpha-D-ribose 1-diphosphate + Quinolinate → CO2 + Nicotinate D-ribonucleotide + Diphosphate in the cytosol. Nicotinate-nucleotide diphosphorylase (carboxylating) (EC 2.4.2.19), no gene assigned.
- Isopentenyl diphosphate ⇌ Dimethylallyl diphosphate in the cytosol. Isopentenyl-diphosphate D-isomerase (EC 5.3.3.2), encoded by WP_078759597.1 or WP_078762509.1.
- H+ + 1-hydroxy-2-methyl-2-(E)-butenyl 4-diphosphate + NADH → H2O + Isopentenyl diphosphate + NAD+ in the cytosol. 1-hydroxy-2-methyl-2-(E)-butenyl 4-diphosphate reductase (ipdp) (EC 1.17.1.2), encoded by WP_078759873.1 or WP_078763379.1.
- 1-deoxy-D-xylulose 5-phosphate + NAD+ + O-Phospho-4-hydroxy-L-threonine → CO2 + H+ + 2 H2O + NADH + Pyridoxine 5'-phosphate + Phosphate in the cytosol. Pyridoxine 5'-phosphate synthase, encoded by WP_078762278.1.
- O2 + Pyridoxine 5'-phosphate → Hydrogen peroxide + Pyridoxal 5'-phosphate in the cytosol. Pyridoxine 5'-phosphate oxidase (EC 1.4.3.5), encoded by WP_078760572.1.
- L-Alanine + Pyridoxal 5'-phosphate → Pyridoxamine 5'-phosphate + Pyruvate in the cytosol. Alanine transaminase, no gene assigned.
- H2O + Pyridoxamine 5'-phosphate → Phosphate + Pyridoxamine in the cytosol. Hypothetical enyme (EC 3.1.3.74), encoded by WP_078763743.1.
- H2O + O2 + Pyridoxamine 5'-phosphate → Hydrogen peroxide + Ammonium + Pyridoxal 5'-phosphate in the cytosol. Pyridoxamine 5'-phosphate oxidase (EC 1.4.3.5), encoded by WP_078760572.1.
- H2O + Pyridoxal 5'-phosphate → Phosphate + Pyridoxal in the cytosol. Pyridoxal 5-phosphate phosphatase (EC 3.1.3.74), encoded by WP_078763743.1.
- ATP + Pyridoxal → ADP + H+ + Pyridoxal 5'-phosphate in the cytosol. Pyridoxal kinase (EC 2.7.1.35), no gene assigned.
- H2O + Pyridoxine 5'-phosphate → Phosphate + Pyridoxine in the cytosol. Pyridoxine 5-phosphate phosphatase (EC 3.1.3.74), encoded by WP_078763743.1.
- ATP + L-Cysteine + 1-deoxy-D-xylulose 5-phosphate + L-Tyrosine → 4-Methyl-5-(2-phosphoethyl)-thiazole + L-Alanine + AMP + CO2 + H+ + H2O + Diphosphate + 4-Hydroxy-benzyl alcohol in the cytosol. Thiazole phosphate synthesis, encoded by WP_078760473.1 or WP_078760558.1.
- 2-Methyl-4-amino-5-hydroxymethylpyrimidine diphosphate + 4-Methyl-5-(2-phosphoethyl)-thiazole + H+ → Diphosphate + Thiamin monophosphate in the cytosol. Thiamine-phosphate diphosphorylase (EC 2.5.1.3), encoded by WP_078760559.1.
- ATP + Thiamin monophosphate → ADP + Thiamine diphosphate in the cytosol. Thiamine-phosphate kinase (EC 2.7.4.16), encoded by WP_078762757.1.
- 2-Oxoglutarate + H+ + Thiamine diphosphate → CO2 + Succinate semialdehyde-thiamin diphosphate anion in the cytosol. 2-oxoglutarate decarboxylase (EC 4.1.1.71), encoded by WP_078760013.1.
- Isochorismate + Succinate semialdehyde-thiamin diphosphate anion → 2-Succinyl-6-hydroxy-2,4-cyclohexadiene-1-carboxylate + Pyruvate + Thiamine diphosphate in the cytosol. 2-succinyl-6-hydroxy-2,4-cyclohexadiene 1-carboxylate synthase, encoded by WP_078760013.1.
- 2-Succinyl-6-hydroxy-2,4-cyclohexadiene-1-carboxylate → H2O + O-Succinylbenzoate in the cytosol. O-succinylbenzoate-CoA synthase (EC 4.2.1.113), encoded by WP_078760014.1 or WP_078760375.1.
- ATP + CoA + O-Succinylbenzoate → AMP + Diphosphate + O-Succinylbenzoyl-CoA in the cytosol. O-succinylbenzoate-CoA ligase (EC 6.2.1.26), encoded by WP_078760015.1 or WP_078763668.1.
- O-Succinylbenzoyl-CoA → CoA + 1,4-Dihydroxy-2-naphthoate in the cytosol. Naphthoate synthase (EC 4.1.3.36), encoded by WP_078759694.1.
- H2O + Thiamine diphosphate → H+ + Phosphate + Thiamin monophosphate in the cytosol. Thiamin pyrophosphatase (EC 3.6.1.15), encoded by WP_078762605.1 or WP_078764223.1.
- 2 H2O + Thiamine diphosphate → H+ + 2 Phosphate + Thiamin in the cytosol. Acidphosphatase (EC 3.1.3.2), encoded by WP_078760546.1.
- 2-Demethylmenaquinol 8 + S-Adenosyl-L-methionine → S-Adenosyl-L-homocysteine + H+ + Menaquinol 8 in the cytosol. S-adenosylmethione:2-demthylmenaquinole methyltransferase (menaquinone 8) (EC 2.1.1.163), encoded by WP_078762198.1 or WP_078762591.1.
- 5-Amino-6-(5'-phosphoribosylamino)uracil + H+ + NADPH → 5-Amino-6-(5'-phosphoribitylamino)uracil + NADP+ in the cytosol. 5-amino-6-(5-phosphoribosylamino)uracil reductase (EC 1.1.1.193), encoded by WP_078762553.1.
- 5-Amino-6-(5'-phosphoribitylamino)uracil + H2O → 4-(1-D-Ribitylamino)-5-aminouracil + Phosphate in the cytosol. Pyrimidine phosphatase (EC 3.1.3.-), no gene assigned.
- 4-(1-D-Ribitylamino)-5-aminouracil + 3,4-dihydroxy-2-butanone 4-phosphate → 6,7-Dimethyl-8-(1-D-ribityl)lumazine + 2 H2O + Phosphate in the cytosol. Riboflavin synthase (EC 2.5.1.78), encoded by WP_078759974.1 and WP_078759977.1.
- 2 6,7-Dimethyl-8-(1-D-ribityl)lumazine → 4-(1-D-Ribitylamino)-5-aminouracil + Riboflavin in the cytosol. Riboflavin synthase (EC 2.5.1.9), encoded by WP_078759974.1 and WP_078759977.1.
- ATP + Riboflavin → ADP + FMN + H+ in the cytosol. Riboflavin kinase (EC 2.7.1.26), encoded by WP_078760101.1 or WP_078763786.1.
- ATP + FMN + H+ → FAD + Diphosphate in the cytosol. FMN adenylyltransferase (EC 2.7.7.2), encoded by WP_078760101.1.
- FMN + H+ + NADH → Reduced FMN + NAD+ in the cytosol. FMN reductase (EC 1.5.1.42), encoded by WP_078763582.1 or WP_078764072.1.
- FMN + H+ + NADPH → Reduced FMN + NADP+ in the cytosol. FMN reductase (EC 1.5.1.39), encoded by WP_078763582.1.
- L-Aspartate + H+ → Beta-Alanine + CO2 in the cytosol. Aspartate 1-decarboxylase (EC 4.1.1.15), encoded by WP_078762927.1 or WP_078764038.1.
- Beta-Alanine + ATP + (R)-Pantoate → AMP + H+ + (R)-Pantothenate + Diphosphate in the cytosol. Pantothenate synthase (EC 6.3.2.1), encoded by WP_078763158.1.
- ATP + (R)-Pantothenate → D-4'-Phosphopantothenate + ADP + H+ in the cytosol. Pantothenate kinase (EC 2.7.1.33), encoded by WP_078763160.1 or WP_078763288.1.
- D-4'-Phosphopantothenate + CTP + L-Cysteine → N-((R)-4-Phosphopantothenoyl)-L-cysteine + CMP + H+ + Diphosphate in the cytosol. Phosphopantothenate-cysteine ligase (EC 6.3.2.5), encoded by WP_078760494.1 or WP_078760728.1 or WP_078762460.1.
- N-((R)-4-Phosphopantothenoyl)-L-cysteine + H+ → CO2 + Pantetheine 4'-phosphate in the cytosol. Phosphopantothenoylcysteine decarboxylase (EC 4.1.1.36), encoded by WP_078760494.1 or WP_078760728.1 or WP_078762460.1.
- ATP + H+ + Pantetheine 4'-phosphate → Dephospho-CoA + Diphosphate in the cytosol. Pantetheine-phosphate adenylyltransferase (EC 2.7.7.3), encoded by WP_078762762.1.
- ATP + Dephospho-CoA → ADP + CoA + H+ in the cytosol. Dephospho-CoA kinase (EC 2.7.1.24), encoded by WP_078760038.1.
- L-Aspartate + Ubiquinone-8 → H+ + Iminoaspartate + Ubiquinol-8 in the cytosol. L-aspartate oxidase, encoded by WP_078763159.1.
- L-Aspartate + Fumarate → H+ + Iminoaspartate + Succinate in the cytosol. L-aspartate oxidase (EC 1.5.99), encoded by WP_078763159.1.
- L-Aspartate + O2 → H+ + Hydrogen peroxide + Iminoaspartate in the cytosol. L-aspartate oxidase (EC 1.4.3.16), encoded by WP_078763159.1.
- ATP + Cobinamide + H+ ⇌ Adenosyl cobinamide + Inorganic triphosphate in the cytosol. Cobinamide adenyltransferase (EC 2.5.1.17), encoded by WP_078763849.1.
- ATP + Cob(I)alamin + H+ ⇌ Adenosylcobalamin + Inorganic triphosphate in the cytosol. Cob(I)alamin adenosyltransferase (EC 2.5.1.17), encoded by WP_078763849.1.
- ATP + Cobinamide + H2O → Adenosyl cobinamide + Phosphate + Diphosphate in the cytosol. Cobinamide adenyltransferase, no gene assigned.
- ATP + Cob(I)alamin + H2O → Adenosylcobalamin + Phosphate + Diphosphate in the cytosol. Cob(I)alamin adenosyltransferase (EC 2.5.1.17), no gene assigned.
- GTP + H2O → Cyclic pyranopterin monophosphate + Diphosphate in the cytosol. Cyclic pyranopterin monophosphate synthase (EC 4.1.99.18), encoded by WP_078759751.1 and WP_078763466.1.
- Cyclic pyranopterin monophosphate + Cu2+ + 2 MoaD Protein with thiocarboxylate → 5 H+ + 2 MoaD Protein with carboxylate + Molybdopterin in the cytosol. Molybdopterin synthase, no gene assigned.
- ATP + H+ + MoaD Protein with carboxylate → MoaD Protein with bound AMP + Diphosphate in the cytosol. Molybdopterin synthase sulfurylase, no gene assigned.
- IscS with bound sulfur + MoaD Protein with bound AMP + NADH → AMP + IscS sulfur acceptor protein + MoaD Protein with thiocarboxylate + NAD+ in the cytosol. MoaD sulfuration (nadh, assumed), no gene assigned.
- L-Cysteine + IscS sulfur acceptor protein → L-Alanine + IscS with bound sulfur in the cytosol. ISC Cysteine desulfuration, encoded by WP_078762712.1.
- ATP + H+ + Molybdopterin → Adenylated molybdopterin + Diphosphate in the cytosol. Molybdopterin adenylyltransferase (EC 2.7.7.75), encoded by WP_078763465.1.
- Molybdenum cofactor + Adenylated molybdopterin → AMP + Bis-molybdenum cofactor + Cu2+ in the cytosol. Bis-molybdenum cofactor synthase, encoded by WP_078763467.1.
- Bis-molybdenum cofactor + GTP + H+ → Bis-molybdopterin mono-guanine dinucleotide + Diphosphate in the cytosol. Bis-molybdopterin guanine dinucleotide synthase (single GDP), encoded by WP_078759747.1.
- Bis-molybdopterin mono-guanine dinucleotide + GTP + H+ → Bis-molybdopterin guanine dinucleotide + Diphosphate in the cytosol. Bis-molybdopterin guanine dinucleotide synthase, encoded by WP_078759747.1.
- 2 H+ + Molybdate + Adenylated molybdopterin → AMP + Cu2+ + H2O + Molybdenum cofactor in the cytosol. Molybdenum cofactor synthase, encoded by WP_078763467.1.
- D-Ribulose 5-phosphate → 3,4-dihydroxy-2-butanone 4-phosphate + Formate + H+ in the cytosol. 3,4-Dihydroxy-2-butanone-4-phosphate synthase (EC 4.1.99.12), no gene assigned.
- 2,3-dihydroxybenzoylserine + H2O → 2,3-Dihydroxybenzoate + L-Serine in the cytosol. 2,3-dihydroxybenzoylserine hydrolase, no gene assigned.
- 2,3-Dihydro-2,3-dihydroxybenzoate + NAD+ ⇌ 2,3-Dihydroxybenzoate + H+ + NADH in the cytosol. 2,3-dihydro-2,3-dihydroxybenzoate dehydrogenase (EC 1.3.1.28), encoded by WP_078764191.1.
- 2,3-Dihydroxybenzoate + ATP + H+ → (2,3-Dihydroxybenzoyl)adenylate + Diphosphate in the cytosol. 2,3-dihydroxybenzoate adenylate synthase (EC 2.7.7.58), encoded by WP_078764189.1.
- 3 (2,3-Dihydroxybenzoyl)adenylate + 3 L-seryl-AMP → 6 AMP + Enterochelin + 9 H+ in the cytosol. Enterochelin synthase, no gene assigned.
- ATP + H+ + L-Serine ⇌ Diphosphate + L-seryl-AMP in the cytosol. (L-seryl)adenylate synthase, encoded by WP_078761782.1.
- 2,3-dihydroxybenzoylserine + H2O → 2,3-Dihydroxybenzoate + H+ + L-Serine in the cytosol. 2 3 dihydroxybenzoylserine hydrolase, no gene assigned.
- D-Erythrose 4-phosphate + H2O + NAD+ ⇌ 4-Phospho-D-erythronate + 2 H+ + NADH in the cytosol. Erythrose 4-phosphate dehydrogenase (EC 1.2.1.72), no gene assigned.
- 4-Phospho-D-erythronate + NAD+ ⇌ H+ + NADH + 2-Oxo-3-hydroxy-4-phosphobutanoate in the cytosol. Erythronate 4-phosphate (4per) dehydrogenase (EC 1.1.1.290), no gene assigned.
- L-Glutamate + 2-Oxo-3-hydroxy-4-phosphobutanoate ⇌ 2-Oxoglutarate + O-Phospho-4-hydroxy-L-threonine in the cytosol. O-Phospho-4-hydroxy-L-threonine:2-oxoglutarate aminotransferase (EC 2.6.1.52), encoded by WP_078760575.1.
- H2O + O-Phospho-4-hydroxy-L-threonine → 4-Hydroxy-L-threonine + Phosphate in the cytosol. 4-Hydroxy-L-threonine synthase (EC 4.2.3.1), encoded by WP_078761467.1.
- 4-Hydroxy-L-threonine + ATP → ADP + H+ + O-Phospho-4-hydroxy-L-threonine in the cytosol. 4-Hydroxy-L-threonine kinase (EC 2.7.1), no gene assigned.
- ATP + L-Cysteine + L-Glutamate → ADP + Gamma-L-Glutamyl-L-cysteine + H+ + Phosphate in the cytosol. Gamma-glutamylcysteine synthetase (EC 6.3.2.2), encoded by WP_078762095.1.
- ATP + Gamma-L-Glutamyl-L-cysteine + Glycine → ADP + Reduced glutathione + H+ + Phosphate in the cytosol. Glutathione synthetase (EC 6.3.2.3), no gene assigned.
- Oxidized glutathione + H+ + NADPH ⇌ 2 Reduced glutathione + NADP+ in the cytosol. Glutathione oxidoreductase (EC 1.8.1.7), no gene assigned.
- Reduced glutathione + H2O → Cys-Gly + L-Glutamate in the periplasm. Glutathione hydralase (periplasmic) (EC 3.4.19, 3.4.19.13), encoded by WP_078760037.1.
- GTP + H2O → 2-Amino-4-hydroxy-6-(erythro-1,2,3-trihydroxypropyl)dihydropteridine triphosphate + Formate + H+ in the cytosol. GTP cyclohydrolase I (EC 3.5.4.16), encoded by WP_078763306.1.
- 2-Amino-4-hydroxy-6-(erythro-1,2,3-trihydroxypropyl)dihydropteridine triphosphate + H2O → Dihydroneopterin monophosphate + H+ + Diphosphate in the cytosol. Dihydroneopterin triphosphate pyrophosphatase (EC 3.6.1.67), encoded by WP_078760680.1 or WP_078761384.1 or WP_078762923.1 or WP_078762953.1 or WP_078763489.1.
- Dihydroneopterin monophosphate + H2O → Dihydroneopterin + Phosphate in the cytosol. Dihydroneopterin monophosphate dephosphorylase (EC 3.6.1.-), encoded by WP_078759564.1 or WP_078762953.1 or WP_078763576.1.
- Dihydroneopterin ⇌ 6-hydroxymethyl dihydropterin + Glycolaldehyde in the cytosol. Dihydroneopterin aldolase reversible (EC 4.1.2.25), encoded by WP_078763152.1.
- 6-hydroxymethyl dihydropterin + ATP → 6-hydroxymethyl-dihydropterin pyrophosphate + AMP + H+ in the cytosol. 6-hydroxymethyl-dihydropterin pyrophosphokinase (EC 2.7.6.3), encoded by WP_078763153.1.
- ATP + GTP → AMP + Guanosine 3'-diphosphate 5'-triphosphate + H+ in the cytosol. GTP diphosphokinase (EC 2.7.6.5), encoded by WP_078759532.1 or WP_078762879.1.
- Guanosine 3'-diphosphate 5'-triphosphate + H2O → GTP + Diphosphate in the cytosol. Guanosine 3'-diphosphate 5'-triphosphate 3'-diphosphatase (EC 3.1.7.2), encoded by WP_078763419.1.
- Guanosine 3'-diphosphate 5'-triphosphate + H2O → H+ + Phosphate + Guanosine 3',5'-bis(diphosphate) in the cytosol. Guanosine-5'-triphosphate,3'-diphosphate diphosphatase (EC 3.6.1.40), encoded by WP_078763414.1.
- H2O + Guanosine 3',5'-bis(diphosphate) → GDP + Diphosphate in the cytosol. Guanosine-3',5'-bis(diphosphate) 3'-diphosphatase (EC 3.1.7.2), encoded by WP_078763419.1.
- 4-Methyl-5-(2-hydroxyethyl)-thiazole + ATP → 4-Methyl-5-(2-phosphoethyl)-thiazole + ADP + H+ in the cytosol. Hydroxyethylthiazole kinase (EC 2.7.1.50), no gene assigned.
- 4-Amino-5-hydroxymethyl-2-methylpyrimidine + ATP → 4-Amino-2-methyl-5-phosphomethylpyrimidine + ADP + H+ in the cytosol. Hydroxymethylpyrimidine kinase (ATP) (EC 2.7.1.49), encoded by WP_078762137.1.
- 4-Amino-2-methyl-5-phosphomethylpyrimidine + ATP → 2-Methyl-4-amino-5-hydroxymethylpyrimidine diphosphate + ADP in the cytosol. Phosphomethylpyrimidine kinase (EC 2.7.4.7), encoded by WP_078762137.1.
- 2-Methyl-4-amino-5-hydroxymethylpyrimidine diphosphate + H2O → 4-Amino-2-methyl-5-phosphomethylpyrimidine + H+ + Phosphate in the cytosol. 2-Methyl-4-amino-5-hydroxymethylpyrimidine diphosphatase, encoded by WP_078762605.1 or WP_078764223.1.
- Chorismate ⇌ Isochorismate in the cytosol. Isochorismate synthase (EC 5.4.4.2), encoded by WP_078759689.1 or WP_078764190.1.
- H2O + Isochorismate → 2,3-Dihydro-2,3-dihydroxybenzoate + Pyruvate in the cytosol. Isochorismatase (EC 3.3.2.1), encoded by WP_078760844.1 or WP_078764188.1.
- 3-Methyl-2-oxobutanoate + H2O + 5,10-Methylenetetrahydrofolate → 2-Dehydropantoate + 5,6,7,8-Tetrahydrofolate in the cytosol. 3-methyl-2-oxobutanoate hydroxymethyltransferase (EC 2.1.2.11), encoded by WP_078760407.1.
- 2-Dehydropantoate + H+ + NADPH → NADP+ + (R)-Pantoate in the cytosol. 2-dehydropantoate 2-reductase (EC 1.1.1.169), encoded by WP_078761001.1 or WP_078762482.1 or WP_078762727.1.
- H2O + NAD+ → AMP + 2 H+ + NMN in the cytosol. NAD diphosphatase (EC 3.6.1.9), encoded by WP_078762631.1 or WP_078762717.1.
- ATP + H+ + NMN → NAD+ + Diphosphate in the cytosol. Nicotinamide-nucleotide adenylyltransferase (EC 2.7.7.18), encoded by WP_078764222.1.
- ATP + NAD+ → ADP + H+ + NADP+ in the cytosol. NAD kinase (EC 2.7.1.23), encoded by WP_078762376.1.
- H2O + NAD+ → ADPribose + H+ + Nicotinamide in the cytosol. NAD nucleosidase (EC 3.5.1.-), no gene assigned.
- H2O + Nicotinamide → Nicotinate + Ammonium in the cytosol. Nicotinamidase (EC 3.5.1.19), encoded by WP_078761415.1.
- ATP + Deamino-NAD+ + Ammonium → AMP + H+ + NAD+ + Diphosphate in the cytosol. NAD synthase (nh3) (EC 6.3.1.5), encoded by WP_078760410.1.
- ATP + N Ribosylnicotinamide C11H15N2O5 → ADP + H+ + NMN in the cytosol. Ribosylnicotinamide kinase (EC 2.7.1.22), encoded by WP_078763534.1.
- Coproporphyrinogen III + 2 H+ + O2 → 2 CO2 + 2 H2O + Protoporphyrinogen IX in the cytosol. Coproporphyrinogen oxidase (O2 required) (EC 1.3.3.3), encoded by WP_078760164.1 or WP_078763995.1.
- 1.5 O2 + Protoporphyrinogen IX → 3 H2O + Protoporphyrin in the cytosol. Protoporphyrinogen oxidase (aerobic) (EC 1.3.3.4), encoded by WP_078761458.1 or WP_078762546.1.
- Fe2+ + Protoporphyrin → 2 H+ + Protoheme in the cytosol. Ferrochelatase (EC 4.99.1.1), encoded by WP_078762493.1.
- L-Glutamate 1-semialdehyde ⇌ 5-Amino-4-oxopentanoate in the cytosol. Glutamate-1-semialdehyde aminotransferase (EC 5.4.3.8), encoded by WP_078760643.1.
- 2 5-Amino-4-oxopentanoate → H+ + 2 H2O + Porphobilinogen in the cytosol. Porphobilinogen synthase (EC 4.2.1.24), encoded by WP_078760646.1.
- H2O + 4 Porphobilinogen → Hydroxymethylbilane + 4 Ammonium in the cytosol. Hydroxymethylbilane synthase (EC 4.3.1.8), encoded by WP_078760648.1 or WP_078760708.1.
- Hydroxymethylbilane → H2O + Uroporphyrinogen III in the cytosol. Uroporphyrinogen-III synthase (EC 4.2.1.75), encoded by WP_078760647.1 or WP_078761312.1.
- 2 S-Adenosyl-L-methionine + Uroporphyrinogen III → 2 S-Adenosyl-L-homocysteine + Dihydrosirohydrochlorin + H+ in the cytosol. Uroporphyrinogen methyltransferase (EC 2.1.1.107), encoded by WP_078761312.1 or WP_078763861.1.
- Dihydrosirohydrochlorin + NAD+ → H+ + NADH + Sirohydrochlorin in the cytosol. Sirohydrochlorin dehydrogenase (NAD) (EC 1.3.1.76), encoded by WP_078763861.1.
- Fe2+ + Sirohydrochlorin → 3 H+ + Siroheme in the cytosol. Sirohydrochlorin ferrochelatase (EC 4.99.1.4), encoded by WP_078763861.1.
- Dihydrosirohydrochlorin + NAD+ → H+ + NADH + Sirohydrochlorin 2 in the cytosol. SHCHD3, encoded by WP_078763861.1.
- 4 H+ + Uroporphyrinogen III → 4 CO2 + Coproporphyrinogen III in the cytosol. Uroporphyrinogen decarboxylase (uroporphyrinogen III) (EC 4.1.1.37), encoded by WP_078762596.1.
- L-Glutamyl-tRNA(Glu) + H+ + NADPH → L-Glutamate 1-semialdehyde + NADP+ + TRNA (Glu) in the cytosol. Glutamyl-tRNA reductase (EC 1.2.1.70), encoded by WP_078760649.1.
- ATP + L-Glutamate + TRNA (Glu) → AMP + L-Glutamyl-tRNA(Glu) + Diphosphate in the cytosol. Glutamyl-tRNA synthetase (EC 6.1.1.24), encoded by WP_078762735.1.

Genes: WP_078762605.1, WP_078764223.1, WP_078761467.1, WP_078762870.1, WP_078762198.1, WP_078762591.1, WP_078760644.1, WP_078762553.1, WP_078762927.1, WP_078764038.1, WP_078763159.1, WP_078763467.1, WP_078759747.1, WP_078763849.1, WP_078763446.1, WP_078759751.1, WP_078763466.1, WP_078760164.1, WP_078763995.1, WP_078764191.1, WP_078764189.1, WP_078763075.1, WP_078760115.1, WP_078763152.1, WP_078760021.1, WP_078763150.1, WP_078759596.1, WP_078760477.1, WP_078761256.1, WP_078763198.1, WP_078759873.1, WP_078763379.1, WP_078759564.1, WP_078762953.1, WP_078763576.1, WP_078760680.1, WP_078761384.1, WP_078762923.1, WP_078763489.1, WP_078760038.1, WP_078761001.1, WP_078762482.1, WP_078762727.1, WP_078764025.1, WP_078762531.1, WP_078762493.1, WP_078760101.1, WP_078763582.1, WP_078764072.1, WP_078760643.1, WP_078763419.1, WP_078762095.1, WP_078760649.1, WP_078762735.1, WP_078759594.1, WP_078763394.1, WP_078760037.1, WP_078763306.1, WP_078763414.1, WP_078759532.1, WP_078762879.1, WP_078760648.1, WP_078760708.1, WP_078762137.1, WP_078763153.1, WP_078763743.1, WP_078759689.1, WP_078764190.1, WP_078760844.1, WP_078764188.1, WP_078762712.1, WP_078759597.1, WP_078762509.1, WP_078764017.1, WP_078760608.1, WP_078761646.1, WP_078760407.1, WP_078763465.1, WP_078762631.1, WP_078762717.1, WP_078762376.1, WP_078760410.1, WP_078764222.1, WP_078761415.1, WP_078759694.1, WP_078760575.1, WP_078760013.1, WP_078763158.1, WP_078760572.1, WP_078762278.1, WP_078763160.1, WP_078763288.1, WP_078760646.1, WP_078760494.1, WP_078760728.1, WP_078762460.1, WP_078761458.1, WP_078762546.1, WP_078762762.1, WP_078762689.1, WP_078763786.1, WP_078759974.1, WP_078759977.1, WP_078763534.1, WP_078761782.1, WP_078763861.1, WP_078760015.1, WP_078763668.1, WP_078760014.1, WP_078760375.1, WP_078760546.1, WP_078760473.1, WP_078760558.1, WP_078762757.1, WP_078760559.1, WP_078761312.1, WP_078760647.1, WP_078762596.1